Pcolce
Organism: Mus musculus (translated from human by orthology)
Identifier: D3YUE2

Regulation collected from pathway and interaction resources:
Binding partners, no direction known: B2m [HINT, Lit-BM-17; PMID 18164932, 24117177]; Col18a1 [IntAct, Lit-BM-17; PMID 24117177]; Col3a1 [HINT, HPRD; PMID 30078642, 12105202]; Plg [HINT, HPRD; PMID 10625689, 24117177]